L-proline degradation into L-glutamate in Stutzerimonas kirkiae

Class: Amino-acid degradation. Proteins placed by automatic annotation (unreviewed entries).

Sub-pathway: L-glutamate from L-proline
Step 2 of 2: L-glutamate gamma-semialdehyde dehydrogenase (EC 1.2.1.88); proline dehydrogenase (EC 1.5.5.2). Genes: putA (DNJ96_13330, A0A4Q9R3J6)
  L-glutamate 5-semialdehyde + NAD(+) + H2O = L-glutamate + NADH + 2 H(+) [RHEA:30235]
  L-proline + a quinone = (S)-1-pyrroline-5-carboxylate + a quinol + H(+) [RHEA:23784]
